Organism: Paracidovorax avenae ATCC 19860. Proteins placed by automatic annotation (unreviewed entries).

Sub-pathway: S-adenosyl-L-methionine from L-methionine
Step 1 of 1: methionine adenosyltransferase (EC 2.5.1.6). Genes: metK (Acav_0952, F0QAE2)
  L-methionine + ATP + H2O = S-adenosyl-L-methionine + phosphate + diphosphate [RHEA:21080]

Pathway: S-adenosyl-L-methionine biosynthesis (amino-acid biosynthesis) in Paracidovorax avenae ATCC 19860.
